A KEGG organism pathway
Organism: Actinacidiphila bryophytorum (Prokaryotes > Bacteria > Actinomycetota > Actinacidiphila)
Derived from the reference map by orthology, which does not show that the pathway is active here.

Reactions:
L-Asparagine => L-Aspartate. L-Asparagine + H2O <=> L-Aspartate + Ammonia (R00485, EC 3.5.1.1). Catalysed by L-asparaginase: NYE86_06605.
3-Cyano-L-alanine => gamma-Glutamyl-beta-cyanoalanine. 3-Cyano-L-alanine + L-Glutamate <=> gamma-Glutamyl-beta-cyanoalanine + H2O (R03970, EC 2.3.2.2). Catalysed by gamma-glutamyltranspeptidase / glutathione hydrolase: ggt (NYE86_21585).
3-Aminopropiononitrile => gamma-Glutamyl-beta-aminopropiononitrile. 3-Aminopropiononitrile + L-Glutamate <=> gamma-Glutamyl-beta-aminopropiononitrile + H2O (R03971, EC 2.3.2.2). Catalysed by gamma-glutamyltranspeptidase / glutathione hydrolase: ggt.
Dhurrin => (S)-4-Hydroxymandelonitrile. Dhurrin + H2O <=> (S)-4-Hydroxymandelonitrile + beta-D-Glucose (R10035, EC 3.2.1.21). Catalysed by beta-glucosidase: NYE86_02095, NYE86_07645, NYE86_12975, NYE86_22940, NYE86_25545, NYE86_25740, NYE86_27440, NYE86_35850; beta-glucosidase: NYE86_05940, NYE86_22440, NYE86_24505.
Glycine <=> L-Serine. 5,10-Methylenetetrahydrofolate + Glycine + H2O <=> Tetrahydrofolate + L-Serine (R00945, EC 2.1.2.1). Catalysed by glycine hydroxymethyltransferase: NYE86_13625, NYE86_27385.
Prunasin => Mandelonitrile. Prunasin + H2O <=> Mandelonitrile + D-Glucose (R02558, EC 3.2.1.21). Catalysed by beta-glucosidase: NYE86_02095, NYE86_07645, NYE86_12975, NYE86_22940, NYE86_25545, NYE86_25740, NYE86_27440, NYE86_35850; beta-glucosidase: NYE86_05940, NYE86_22440, NYE86_24505.
Amygdalin => Prunasin. Prunasin + D-Glucose <=> Amygdalin + H2O (R02985, EC 3.2.1.21). Catalysed by beta-glucosidase: NYE86_02095, NYE86_07645, NYE86_12975, NYE86_22940, NYE86_25545, NYE86_25740, NYE86_27440, NYE86_35850; beta-glucosidase: NYE86_05940, NYE86_22440, NYE86_24505.
Lotaustralin => (2R)-2-Hydroxy-2-methylbutanenitrile. Lotaustralin + H2O <=> (2R)-2-Hydroxy-2-methylbutanenitrile + beta-D-Glucose (R10039, EC 3.2.1.21). Catalysed by beta-glucosidase: NYE86_02095, NYE86_07645, NYE86_12975, NYE86_22940, NYE86_25545, NYE86_25740, NYE86_27440, NYE86_35850; beta-glucosidase: NYE86_05940, NYE86_22440, NYE86_24505.
Linamarin => Acetone cyanohydrin. Linamarin + H2O <=> Acetone cyanohydrin + beta-D-Glucose (R10040, EC 3.2.1.21). Catalysed by beta-glucosidase: NYE86_02095, NYE86_07645, NYE86_12975, NYE86_22940, NYE86_25545, NYE86_25740, NYE86_27440, NYE86_35850; beta-glucosidase: NYE86_05940, NYE86_22440, NYE86_24505.

Name of this pathway: Cyanoamino acid metabolism - Actinacidiphila bryophytorum
KEGG pathway abry00460
Class: Metabolism > Metabolism of other amino acids
